A KEGG organism pathway
Organism: Ovis canadensis (bighorn sheep) (Eukaryotes > Animals > Mammals > Artiodactyla)
Genes are placed on KEGG's reference pathway by orthology. The organism may not use every step.
Only part of this genome's gene assignments is listed here.

## Reaction sequence 1
1. L-Methionine => S-Adenosyl-L-methionine. Orthophosphate + Diphosphate + S-Adenosyl-L-methionine <=> ATP + L-Methionine + H2O (R00177, EC 2.5.1.6). Catalysed by S-adenosylmethionine synthetase: MAT1A (138430297), MAT2A (138436858), MAT2B (138441492).
2. S-Adenosyl-L-methionine => S-Adenosyl-L-homocysteine. S-Adenosyl-L-methionine + DNA cytosine <=> S-Adenosyl-L-homocysteine + 5-Methylcytosine in DNA (R04858, EC 2.1.1.37). Catalysed by DNA (cytosine-5)-methyltransferase 3: DNMT3A (138436718).
3. S-Adenosyl-L-homocysteine => L-Homocysteine. S-Adenosyl-L-homocysteine + H2O <=> Adenosine + L-Homocysteine (R00192, EC 3.13.2.1). Catalysed by adenosylhomocysteinase: AHCY (138417670), AHCYL1 (138432295), AHCYL2 (138439492).
4. L-Serine + L-Homocysteine => L-Cystathionine. L-Serine + L-Homocysteine <=> L-Cystathionine + H2O (R01290, EC 4.2.1.22). Catalysed by cystathionine beta-synthase: CBS (138436210).

## Reaction sequence 2
1. Betaine => N,N-Dimethylglycine. Betaine + L-Homocysteine <=> N,N-Dimethylglycine + L-Methionine (R02821, EC 2.1.1.5). Catalysed by betaine-homocysteine S-methyltransferase: 138443297.
2. N,N-Dimethylglycine => Sarcosine. N,N-Dimethylglycine + Tetrahydrofolate + Electron-transferring flavoprotein <=> Sarcosine + 5,10-Methylenetetrahydrofolate + Reduced electron-transferring flavoprotein (R01565, EC 1.5.8.4). Catalysed by dimethylglycine dehydrogenase: DMGDH (138443295).
3. Sarcosine => Glycine. Sarcosine + Tetrahydrofolate + Electron-transferring flavoprotein <=> Glycine + 5,10-Methylenetetrahydrofolate + Reduced electron-transferring flavoprotein (R00611, EC 1.5.8.3). Catalysed by sarcosine dehydrogenase: SARDH (138435342).

## Further reactions
- 10-Formyltetrahydrofolate <=> Tetrahydrofolate. Tetrahydrofolate + Formate + ATP <=> ADP + Orthophosphate + 10-Formyltetrahydrofolate (R00943, EC 6.3.4.3). Catalysed by monofunctional C1-tetrahydrofolate synthase, mitochondrial: MTHFD1L (138445367).
- Choline => Betaine aldehyde. Choline + Acceptor <=> Betaine aldehyde + Reduced acceptor (R01025, EC 1.1.99.1). Catalysed by choline dehydrogenase: CHDH (138424510).
- Tetrahydrofolate <=> 5,10-Methylenetetrahydrofolate. [Protein]-S8-aminomethyldihydrolipoyllysine + Tetrahydrofolate <=> Dihydrolipoylprotein + 5,10-Methylenetetrahydrofolate + Ammonia (R04125, EC 2.1.2.10). Catalysed by glycine cleavage system T protein (aminomethyltransferase): AMT (138424868).
- 5,10-Methylenetetrahydrofolate => 5-Methyltetrahydrofolate. 5-Methyltetrahydrofolate + NADP+ <=> 5,10-Methylenetetrahydrofolate + NADPH + H+ (R01224, EC 1.5.1.53). Catalysed by methylenetetrahydrofolate reductase (NADPH): MTHFR (138416052).
- Dihydrofolate <=> Tetrahydrofolate. Tetrahydrofolate + NAD+ <=> Dihydrofolate + NADH + H+ (R00936, EC 1.5.1.3). Catalysed by dihydrofolate reductase: DHFR (138440479).
- Dihydrofolate <=> Tetrahydrofolate. Tetrahydrofolate + NADP+ <=> Dihydrofolate + NADPH + H+ (R00939, EC 1.5.1.3). Catalysed by dihydrofolate reductase: DHFR.
- 5,10-Methenyltetrahydrofolate => Folinic acid. Folinic acid <=> 5,10-Methenyltetrahydrofolate + H2O (R02300, EC 2.1.2.10). Catalysed by glycine cleavage system T protein (aminomethyltransferase): AMT.
- Folinic acid => 5,10-Methenyltetrahydrofolate. ATP + Folinic acid + H+ <=> ADP + Orthophosphate + 5,10-Methenyltetrahydrofolate (R02301, EC 6.3.3.2). Catalysed by 5-formyltetrahydrofolate cyclo-ligase: MTHFS (138423266).
- 5,10-Methenyltetrahydrofolate => Tetrahydrofolate. 5'-Phosphoribosylglycinamide + 5,10-Methenyltetrahydrofolate + H2O <=> 5'-Phosphoribosyl-N-formylglycinamide + Tetrahydrofolate (R04326, EC 2.1.2.2). Catalysed by phosphoribosylamine--glycine ligase / phosphoribosylglycinamide formyltransferase / phosphoribosylformylglycinamidine cyclo-ligase: GART (138418065).
- 10-Formyltetrahydrofolate => Tetrahydrofolate. 10-Formyltetrahydrofolate + NADP+ + H2O <=> Tetrahydrofolate + CO2 + NADPH + H+ (R00941, EC 1.5.1.6). Catalysed by formyltetrahydrofolate dehydrogenase: ALDH1L1 (138424184), ALDH1L2 (138435895).
- 10-Formyltetrahydrofolate <=> Tetrahydrofolate. 10-Formyltetrahydrofolate + 5'-Phosphoribosylglycinamide <=> Tetrahydrofolate + 5'-Phosphoribosyl-N-formylglycinamide (R04325, EC 2.1.2.2). Catalysed by phosphoribosylamine--glycine ligase / phosphoribosylglycinamide formyltransferase / phosphoribosylformylglycinamidine cyclo-ligase: GART.
- 10-Formyltetrahydrofolate <=> Tetrahydrofolate. 10-Formyltetrahydrofolate + 1-(5'-Phosphoribosyl)-5-amino-4-imidazolecarboxamide <=> Tetrahydrofolate + 1-(5'-Phosphoribosyl)-5-formamido-4-imidazolecarboxamide (R04560, EC 2.1.2.3). Catalysed by phosphoribosylaminoimidazolecarboxamide formyltransferase / IMP cyclohydrolase: ATIC (138432869).
- L-Homocysteine => L-Methionine. S-Methyl-L-methionine + L-Homocysteine <=> 2 L-Methionine (R11063, EC 2.1.1.10). Catalysed by homocysteine S-methyltransferase: BHMT2 (138443989).
- Folate => Tetrahydrofolate. Tetrahydrofolate + 2 NAD+ <=> Folate + 2 NADH + 2 H+ (R00937, EC 1.5.1.3). Catalysed by dihydrofolate reductase: DHFR.
- Folate => Tetrahydrofolate. Tetrahydrofolate + 2 NADP+ <=> Folate + 2 NADPH + 2 H+ (R00940, EC 1.5.1.3). Catalysed by dihydrofolate reductase: DHFR.
- Folate <=> Dihydrofolate. Dihydrofolate + NAD+ <=> Folate + NADH + H+ (R02235, EC 1.5.1.3). Catalysed by dihydrofolate reductase: DHFR.
- Folate <=> Dihydrofolate. Dihydrofolate + NADP+ <=> Folate + NADPH + H+ (R02236, EC 1.5.1.3). Catalysed by dihydrofolate reductase: DHFR.

## Other genes on the map
- DLD (138439300): dihydrolipoyl dehydrogenase [K00382; EC 1.8.1.4]
- 138444397: glycine cleavage system H protein [K02437]

This pathway is One carbon pool by folate - Ovis canadensis (bighorn sheep).
KEGG pathway ocan00670
Class: Metabolism > Metabolism of cofactors and vitamins

## Modules complete in this genome
- Methionine degradation (M00035)
- Betaine metabolism, animals, betaine => glycine (M00974)
